# Predicted complex KIAA1549-OCM2-ZNF365
Organism: Homo sapiens
Complex Portal accession: CPX-23813

Components:
- OCM2 (Oncomodulin-2, UniProt P0CE71)
- ZNF365 (Protein ZNF365, UniProt Q70YC5)
- KIAA1549 (UPF0606 protein KIAA1549, UniProt Q9HCM3)

hu.MAP: huMAP3_09130.1
Evidence: machine learning method evidence used in automatic assertion (ECO:0008004)